Organism: Salinisphaera japonica YTM-1. Proteins placed by automatic annotation (unreviewed entries).

Sub-pathway: N(2)-acetyl-L-ornithine from L-glutamate
Step 1 of 4: amino-acid N-acetyltransferase (EC 2.3.1.1). Genes: argA (SAJA_14960, A0A423PDR2)
  L-glutamate + acetyl-CoA = N-acetyl-L-glutamate + CoA + H(+) [RHEA:24292]
Step 1 of 4: amino-acid N-acetyltransferase (EC 2.3.1.1); glutamate N-acetyltransferase (EC 2.3.1.35). Genes: argJ (SAJA_07925, A0A423PSA7)
  L-glutamate + acetyl-CoA = N-acetyl-L-glutamate + CoA + H(+) [RHEA:24292]
  N(2)-acetyl-L-ornithine + L-glutamate = N-acetyl-L-glutamate + L-ornithine [RHEA:15349]
Step 2 of 4: acetylglutamate kinase (EC 2.7.2.8). Genes: argB (SAJA_05390, A0A423PWV9)
  N-acetyl-L-glutamate + ATP = N-acetyl-L-glutamyl 5-phosphate + ADP [RHEA:14629]
Step 3 of 4: N-acetyl-gamma-glutamyl-phosphate reductase (EC 1.2.1.38). Genes: argC (SAJA_07260, A0A423PTN4)
  N-acetyl-L-glutamate 5-semialdehyde + phosphate + NADP(+) = N-acetyl-L-glutamyl 5-phosphate + NADPH + H(+) [RHEA:21588]
Step 4 of 4: acetylornithine transaminase (EC 2.6.1.11). Genes: argD (SAJA_02615, A0A423Q0F5)
  N(2)-acetyl-L-ornithine + 2-oxoglutarate = N-acetyl-L-glutamate 5-semialdehyde + L-glutamate [RHEA:18049]

Sub-pathway: carbamoyl phosphate from bicarbonate
Step 1 of 1: carbamoyl-phosphate synthase (glutamine-hydrolyzing) (EC 6.3.5.5). Genes: carA (SAJA_06670, A0A423PUN1)
  hydrogencarbonate + L-glutamine + 2 ATP + H2O = carbamoyl phosphate + L-glutamate + 2 ADP + phosphate + 2 H(+) [RHEA:18633]
  L-glutamine + H2O = L-glutamate + NH4(+) [RHEA:15889]
Step 1 of 1: carbamoyl-phosphate synthase (glutamine-hydrolyzing) (EC 6.3.5.5); carbamoyl-phosphate synthase (ammonia) (EC 6.3.4.16). Genes: carB (SAJA_06660, A0A423PUN8)
  hydrogencarbonate + L-glutamine + 2 ATP + H2O = carbamoyl phosphate + L-glutamate + 2 ADP + phosphate + 2 H(+) [RHEA:18633]
  hydrogencarbonate + NH4(+) + 2 ATP = carbamoyl phosphate + 2 ADP + phosphate + 2 H(+) [RHEA:18029]

Sub-pathway: L-arginine from L-ornithine and carbamoyl phosphate
Step 2 of 3: argininosuccinate synthase (EC 6.3.4.5). Genes: argG (SAJA_01410, A0A423Q1A7)
  L-citrulline + L-aspartate + ATP = 2-(N(omega)-L-arginino)succinate + AMP + diphosphate + H(+) [RHEA:10932]
Step 3 of 3: argininosuccinate lyase (EC 4.3.2.1). Genes: argH (SAJA_11265, A0A423PLC6)
  2-(N(omega)-L-arginino)succinate = fumarate + L-arginine [RHEA:24020]

Pathway: L-arginine biosynthesis (amino-acid biosynthesis) in Salinisphaera japonica YTM-1.
